L-proline degradation into L-glutamate in Martelella lutilitoris

Class: Amino-acid degradation. Proteins placed by automatic annotation (unreviewed entries).

Sub-pathway: L-glutamate from L-proline
Step 2 of 2: L-glutamate gamma-semialdehyde dehydrogenase (EC 1.2.1.88); proline dehydrogenase (EC 1.5.5.2). Genes: putA (FF124_08620, A0A5C4JT56)
  L-glutamate 5-semialdehyde + NAD(+) + H2O = L-glutamate + NADH + 2 H(+) [RHEA:30235]
  L-proline + a quinone = (S)-1-pyrroline-5-carboxylate + a quinol + H(+) [RHEA:23784]
